Path2Models BMID000000141232: genome-scale metabolic model of Burkholderia vietnamiensis (strain G4 / LMG 22486)
Generated automatically from KEGG and MetaCyc with the SuBliMinaL Toolbox for the Path2Models project (PMID 24180668). The file also holds 2271 placeholder transport steps without genes, one for each metabolite, which are not listed.

The model has 2369 reactions, 4477 metabolites and 2458 genes. Metabolites by compartment: intracellular 2222, extracellular 2222, biomass 33.
The model assigns no subsystems; reactions are grouped by the KEGG pathway of their KEGG reaction, so a group may be only a fragment of its pathway. Arrows are two-way because the pipeline did not curate directions.

Subsystems (reactions, genes):
- Reactions with no subsystem: 905, 812
- Purine metabolism: 100, 148
- Arginine and proline metabolism: 67, 144
- Pyrimidine metabolism: 67, 79
- Porphyrin and chlorophyll metabolism: 56, 78
- Fatty acid biosynthesis: 45, 37
- Pyruvate metabolism: 44, 121
- Glycine, serine and threonine metabolism: 43, 109
- Glycolysis / Gluconeogenesis: 41, 86
- Glyoxylate and dicarboxylate metabolism: 39, 124
- Fatty acid degradation: 37, 89
- Cysteine and methionine metabolism: 35, 55
- Amino sugar and nucleotide sugar metabolism: 34, 77
- Phenylalanine metabolism: 34, 110
- Alanine, aspartate and glutamate metabolism: 32, 84
- Phenylalanine, tyrosine and tryptophan biosynthesis: 32, 56
- Methane metabolism: 31, 92
- Carbon fixation pathways in prokaryotes: 31, 110
- Benzoate degradation: 30, 101
- Valine, leucine and isoleucine degradation: 28, 54
- Pentose phosphate pathway: 27, 49
- Tryptophan metabolism: 27, 61
- Butanoate metabolism: 27, 79
- Folate biosynthesis: 27, 25
- Citrate cycle (TCA cycle): 26, 54
- Starch and sucrose metabolism: 26, 43
- Propanoate metabolism: 26, 72
- Aminoacyl-tRNA biosynthesis: 26, 60
- Fatty acid elongation: 25, 39
- Tyrosine metabolism: 25, 68
- One carbon pool by folate: 25, 33
- Glycerophospholipid metabolism: 25, 41
- Ubiquinone and other terpenoid-quinone biosynthesis: 24, 30
- Pantothenate and CoA biosynthesis: 24, 49
- Valine, leucine and isoleucine biosynthesis: 24, 35
- Nicotinate and nicotinamide metabolism: 23, 36
- Nitrogen metabolism: 22, 65
- Glutathione metabolism: 20, 53
- Xylene degradation: 20, 34
- Carbon fixation in photosynthetic organisms: 19, 33
- Fructose and mannose metabolism: 19, 33
- Terpenoid backbone biosynthesis: 19, 31
- Histidine metabolism: 19, 45
- Lysine biosynthesis: 18, 37
- Lipopolysaccharide biosynthesis: 18, 26
- Vitamin B6 metabolism: 18, 13
- Galactose metabolism: 17, 26
- Chlorocyclohexane and chlorobenzene degradation: 17, 26
- Biotin metabolism: 17, 25
- Inositol phosphate metabolism: 15, 21
- beta-Alanine metabolism: 15, 28
- Ascorbate and aldarate metabolism: 14, 31
- Aminobenzoate degradation: 14, 27
- Sulfur metabolism: 14, 35
- Peptidoglycan biosynthesis: 14, 27
- Fluorobenzoate degradation: 14, 12
- Toluene degradation: 14, 22
- Riboflavin metabolism: 14, 31
- Lysine degradation: 13, 36
- Cyanoamino acid metabolism: 13, 25
- Glycerolipid metabolism: 13, 26
- Chloroalkane and chloroalkene degradation: 12, 24
- Biosynthesis of unsaturated fatty acids: 11, 32
- Thiamine metabolism: 11, 16
- Styrene degradation: 10, 25
- Dioxin degradation: 9, 32
- Selenocompound metabolism: 9, 22
- Streptomycin biosynthesis: 9, 24
- alpha-Linolenic acid metabolism: 9, 22
- Limonene and pinene degradation: 9, 8
- Pentose and glucuronate interconversions: 7, 25
- Taurine and hypotaurine metabolism: 7, 29
- D-Glutamine and D-glutamate metabolism: 7, 23
- Atrazine degradation: 6, 14
- Geraniol degradation: 6, 8
- Phosphonate and phosphinate metabolism: 6, 10
- Sesquiterpenoid and triterpenoid biosynthesis: 6, 6
- Phenylpropanoid biosynthesis: 6, 4
- Steroid degradation: 6, 2
- Synthesis and degradation of ketone bodies: 5, 18
- C5-Branched dibasic acid metabolism: 5, 13
- Tropane, piperidine and pyridine alkaloid biosynthesis: 5, 10
- Carotenoid biosynthesis: 5, 7
- Polyketide sugar unit biosynthesis: 4, 18
- Arachidonic acid metabolism: 4, 12
- Nitrotoluene degradation: 4, 3
- Lipoic acid metabolism: 4, 3
- Primary bile acid biosynthesis: 4, 2
- Retinol metabolism: 4, 9
- Glucosinolate biosynthesis: 3, 3
- Caprolactam degradation: 3, 11
- Polycyclic aromatic hydrocarbon degradation: 3, 8
- D-Arginine and D-ornithine metabolism: 3, 1
- D-Alanine metabolism: 3, 10
- Butirosin and neomycin biosynthesis: 3, 13
- Steroid biosynthesis: 3, 4
- Novobiocin biosynthesis: 2, 7
- Isoquinoline alkaloid biosynthesis: 2, 5
- Naphthalene degradation: 2, 6
- Ethylbenzene degradation: 2, 3
- Ether lipid metabolism: 2, 6
- Sphingolipid metabolism: 2, 2
- Glycosphingolipid biosynthesis - ganglio series: 2, 1
- Glycosaminoglycan degradation: 2, 1
- Benzoxazinoid biosynthesis: 1, 3
- Biosynthesis of vancomycin group antibiotics: 1, 5
- Tetracycline biosynthesis: 1, 5
- Aflatoxin biosynthesis: 1, 5
- Biosynthesis of type II polyketide products: 1, 8
- Zeatin biosynthesis: 1, 1
- Penicillin and cephalosporin biosynthesis: 1, 3
- Biosynthesis of ansamycins: 1, 1
- Insect hormone biosynthesis: 1, 0
- Drug metabolism - other enzymes: 1, 1
- Linoleic acid metabolism: 1, 6

Biomass reaction BIOMASS_REACTION: glycine + L-tyrosine zwitterion + L-aspartate(1-) + L-lysinium(1+) + L-threonine zwitterion + L-isoleucine zwitterion + L-leucine zwitterion + L-valine zwitterion + L-argininium(1+) + L-asparagine zwitterion + glutamate(1-) + L-glutamine zwitterion + L-proline + L-histidine zwitterion + L-alanine zwitterion + L-serine + L-cysteine zwitterion + L-methionine zwitterion + L-phenylalanine + L-tryptophan zwitterion + AMP + GMP(3-) + CMP + UMP(2-) + dAMP + dGMP(2-) + dCMP(2-) + dTMP + glycogen + ATP => ADP + phosphate + biomass